Organism: Martelella mediterranea DSM 17316 MACL11, genome GCF_002043005.1 (Alphaproteobacteria); 1 of 2 orthologous groups of one pathway present.

- AsnB, Asparagine synthetase B (glutamine-hydrolyzing) (COG0367; EC 6.3.5.4): Mame_RS00135 (WP_026173256.1, 591 aa)
  L-aspartate + L-glutamine + ATP + H2O = L-asparagine + L-glutamate + AMP + diphosphate + H(+)
Not found in this genome: AsnA (COG2502)

Pathway or system: Asparagine biosynthesis.
